Mycolic acid biosynthesis - Spirosoma endbachense
KEGG pathway senf00074
Organism: Spirosoma endbachense (Prokaryotes > Bacteria > Bacteroidota > Spirosoma)
Projected from a reference pathway through KEGG orthologs, so not all of it need apply to this organism.
Class: Metabolism > Lipid metabolism

Reactions
Malonyl-CoA + Acyl-carrier protein => Malonyl-[acyl-carrier protein]. Malonyl-CoA + Acyl-carrier protein <=> CoA + Malonyl-[acyl-carrier protein] (R01626, EC 2.3.1.39). Catalysed by [acyl-carrier-protein] S-malonyltransferase: fabD (GJR95_26830).

Other genes on the map
GJR95_00280: phosphopantetheine-binding protein [K02078]
GJR95_14850: hypothetical protein [K02078]
GJR95_25400: acyl carrier protein [K02078]
acpP (GJR95_29555): acyl carrier protein [K02078]
GJR95_05120: acyl-ACP desaturase [K03921; EC 1.14.19.2, 1.14.19.11, 1.14.19.26]
